Organism: Poecile atricapillus. Proteins placed by automatic annotation (unreviewed entries).

Sub-pathway: acetoacetate and fumarate from L-phenylalanine
Step 1 of 6: phenylalanine 4-monooxygenase (EC 1.14.16.1). Genes: Pah (POEATR_R06631, A0A7K7QAY6)
  (6R)-L-erythro-5,6,7,8-tetrahydrobiopterin + L-phenylalanine + O2 = (4aS,6R)-4a-hydroxy-L-erythro-5,6,7,8-tetrahydrobiopterin + L-tyrosine [RHEA:20273]
Step 2 of 6: tyrosine transaminase (EC 2.6.1.5); aromatic-amino-acid transaminase (EC 2.6.1.57). Genes: Tat (POEATR_R07250, A0A7K7QUA5)
  L-tyrosine + 2-oxoglutarate = 3-(4-hydroxyphenyl)pyruvate + L-glutamate [RHEA:15093]
Step 4 of 6: homogentisate 1,2-dioxygenase (EC 1.13.11.5). Genes: Hgd (POEATR_R08164, A0A7K7QIF1)
  homogentisate + O2 = 4-maleylacetoacetate + H(+) [RHEA:15449]
Step 5 of 6: maleylacetoacetate isomerase (EC 5.2.1.2); glutathione transferase (EC 2.5.1.18). Genes: Gstz1 (POEATR_R10863, A0A7K7Q9K2)
  4-maleylacetoacetate = 4-fumarylacetoacetate [RHEA:14817]
  RX + glutathione = an S-substituted glutathione + a halide anion + H(+) [RHEA:16437]
Step 6 of 6: fumarylacetoacetase (EC 3.7.1.2). Genes: Fah (POEATR_R02531, A0A7K7QFY1)
  4-fumarylacetoacetate + H2O = acetoacetate + fumarate + H(+) [RHEA:10244]

Pathway: L-phenylalanine degradation (amino-acid degradation) in Poecile atricapillus.
